# Lipid metabolism > fatty acid biosynthesis > acetyl-CoA carboxylation > polymeric acetyl-CoA carboxylase complex > BC-BCCP-BADC subcomplex > regulatory subunit (BADC)

Organism: Cardamine hirsuta
Source: MapMan bin assignment (PLAZA 5.0)

Genes assigned to this bin (3):
- CARHR042790
- CARHR090780
- CARHR166280

Identifier: 5.1.3.2.3.3
Parent bin: Lipid metabolism > fatty acid biosynthesis > acetyl-CoA carboxylation > polymeric acetyl-CoA carboxylase complex > BC-BCCP-BADC subcomplex
